Organism: Olea europaea
Source: MapMan bin assignment (PLAZA 5.0)

Genes assigned to this bin (1):
- Oeu024513.3

MapMan bin: Protein modification > phosphorylation > protein kinase (WEE)
Identifier: 18.4.19
Parent bin: Protein modification > phosphorylation
